# Terpenoid backbone biosynthesis - Staphylococcus xylosus SMQ-121
KEGG pathway sxl00900
Organism: Staphylococcus xylosus SMQ-121 (Prokaryotes > Bacteria > Bacilli > Staphylococcus)
The steps and any description are KEGG's general ones. This genome's genes are matched to them by orthology.
Class: Metabolism > Metabolism of terpenoids and polyketides

## C10-C20 isoprenoid biosynthesis, bacteria (module M00364, complete in this genome)
(1) Dimethylallyl diphosphate + Isopentenyl diphosphate => Geranyl diphosphate. Dimethylallyl diphosphate + Isopentenyl diphosphate <=> Diphosphate + Geranyl diphosphate (R01658, EC 2.5.1.1). Catalysed by geranylgeranyl diphosphate synthase, type II: SXYLSMQ121_1269.
(2) Geranyl diphosphate + Isopentenyl diphosphate => trans,trans-Farnesyl diphosphate. Geranyl diphosphate + Isopentenyl diphosphate <=> Diphosphate + trans,trans-Farnesyl diphosphate (R02003, EC 2.5.1.10). Catalysed by geranylgeranyl diphosphate synthase, type II: SXYLSMQ121_1269.
(3) trans,trans-Farnesyl diphosphate + Isopentenyl diphosphate => Geranylgeranyl diphosphate. trans,trans-Farnesyl diphosphate + Isopentenyl diphosphate <=> Diphosphate + Geranylgeranyl diphosphate (R02061, EC 2.5.1.29). Catalysed by geranylgeranyl diphosphate synthase, type II: SXYLSMQ121_1269.

## C5 isoprenoid biosynthesis, mevalonate pathway (module M00095, partly present)
(1) Acetyl-CoA <=> Acetoacetyl-CoA. 2 Acetyl-CoA <=> CoA + Acetoacetyl-CoA (R00238, EC 2.3.1.9). Catalysed by acetyl-CoA C-acetyltransferase: SXYLSMQ121_0356, SXYLSMQ121_2124.
(2) Acetoacetyl-CoA + Acetyl-CoA => (S)-3-Hydroxy-3-methylglutaryl-CoA. (S)-3-Hydroxy-3-methylglutaryl-CoA + CoA <=> Acetyl-CoA + H2O + Acetoacetyl-CoA (R01978, EC 2.3.3.10). Catalysed by hydroxymethylglutaryl-CoA synthase: SXYLSMQ121_0355.
(3) (S)-3-Hydroxy-3-methylglutaryl-CoA => (R)-Mevalonate. Reaction R02082. No gene is listed for this step.
(4) (R)-Mevalonate => (R)-5-Phosphomevalonate. ATP + (R)-Mevalonate <=> ADP + (R)-5-Phosphomevalonate (R02245, EC 2.7.1.36). Catalysed by mevalonate kinase: SXYLSMQ121_2105.
(5) (R)-5-Phosphomevalonate => (R)-5-Diphosphomevalonate. ATP + (R)-5-Phosphomevalonate <=> ADP + (R)-5-Diphosphomevalonate (R03245, EC 2.7.4.2). Catalysed by phosphomevalonate kinase: SXYLSMQ121_2103.
(6) (R)-5-Diphosphomevalonate => Isopentenyl diphosphate. ATP + (R)-5-Diphosphomevalonate <=> ADP + Orthophosphate + Isopentenyl diphosphate + CO2 (R01121, EC 4.1.1.33). Catalysed by diphosphomevalonate decarboxylase: SXYLSMQ121_2104.
(7) Isopentenyl diphosphate <=> Dimethylallyl diphosphate (R01123, EC 5.3.3.2). Catalysed by isopentenyl-diphosphate Delta-isomerase: SXYLSMQ121_0591.

## Further reactions
  (S)-3-Hydroxy-3-methylglutaryl-CoA <=> (R)-Mevalonate. (R)-Mevalonate + CoA + 2 NAD+ <=> (S)-3-Hydroxy-3-methylglutaryl-CoA + 2 NADH + 2 H+ (R02081, EC 1.1.1.88). Catalysed by hydroxymethylglutaryl-CoA reductase: SXYLSMQ121_0357.
  4-(Cytidine 5'-diphospho)-2-C-methyl-D-erythritol => 2-Phospho-4-(cytidine 5'-diphospho)-2-C-methyl-D-erythritol. 4-(Cytidine 5'-diphospho)-2-C-methyl-D-erythritol + ATP <=> 2-Phospho-4-(cytidine 5'-diphospho)-2-C-methyl-D-erythritol + ADP (R05634, EC 2.7.1.148). Catalysed by 4-diphosphocytidyl-2-C-methyl-D-erythritol kinase: SXYLSMQ121_2270.
  trans,trans-Farnesyl diphosphate => di-trans,poly-cis-Undecaprenyl diphosphate. trans,trans-Farnesyl diphosphate + 8 Isopentenyl diphosphate <=> di-trans,poly-cis-Undecaprenyl diphosphate + 8 Diphosphate (R06447, EC 2.5.1.31). Catalysed by undecaprenyl diphosphate synthase: SXYLSMQ121_1546.
  trans,trans-Farnesyl diphosphate => all-trans-Heptaprenyl diphosphate. trans,trans-Farnesyl diphosphate + 4 Isopentenyl diphosphate <=> all-trans-Heptaprenyl diphosphate + 4 Diphosphate (R09247, EC 2.5.1.30). Catalysed by heptaprenyl diphosphate synthase component 1: SXYLSMQ121_1314; heptaprenyl diphosphate synthase component 2: SXYLSMQ121_1316.

## Modules complete in this genome
  C10-C20 isoprenoid biosynthesis, bacteria (M00364)
